Organism: Rummeliibacillus stabekisii. Proteins placed by automatic annotation (unreviewed entries).

Sub-pathway: 4-methyl-5-(2-phosphoethyl)-thiazole from 5-(2-hydroxyethyl)-4-methylthiazole
Step 1 of 1: hydroxyethylthiazole kinase (EC 2.7.1.50). Genes: thiM (ATY39_13155, A0A143HEW5)
  5-(2-hydroxyethyl)-4-methylthiazole + ATP = 4-methyl-5-(2-phosphooxyethyl)-thiazole + ADP + H(+) [RHEA:24212]

Sub-pathway: thiamine phosphate from 4-amino-2-methyl-5-diphosphomethylpyrimidine and 4-methyl-5-(2-phosphoethyl)-thiazole
Step 1 of 1: thiamine phosphate synthase (EC 2.5.1.3). Genes: thiE (ATY39_13145, A0A143HFJ9)
  2-[(2R,5Z)-2-carboxy-4-methylthiazol-5(2H)-ylidene]ethyl phosphate + 4-amino-2-methyl-5-(diphosphooxymethyl)pyrimidine + 2 H(+) = thiamine phosphate + CO2 + diphosphate [RHEA:47844]
  4-methyl-5-(2-phosphooxyethyl)-thiazole + 4-amino-2-methyl-5-(diphosphooxymethyl)pyrimidine + H(+) = thiamine phosphate + diphosphate [RHEA:22328]
  2-(2-carboxy-4-methylthiazol-5-yl)ethyl phosphate + 4-amino-2-methyl-5-(diphosphooxymethyl)pyrimidine + 2 H(+) = thiamine phosphate + CO2 + diphosphate [RHEA:47848]

Not placed at a step:
Member: tRNA uracil 4-sulfurtransferase (EC 2.8.1.4). Genes: thiI (ATY39_09185, A0A143HCZ8)
  [ThiI sulfur-carrier protein]-S-sulfanyl-L-cysteine + a uridine in tRNA + 2 reduced [2Fe-2S]-[ferredoxin] + ATP + H(+) = [ThiI sulfur-carrier protein]-L-cysteine + a 4-thiouridine in tRNA + 2 oxidized [2Fe-2S]-[ferredoxin] + AMP + diphosphate [RHEA:24176]
  [ThiS sulfur-carrier protein]-C-terminal Gly-Gly-AMP + S-sulfanyl-L-cysteinyl-[cysteine desulfurase] + AH2 = [ThiS sulfur-carrier protein]-C-terminal-Gly-aminoethanethioate + L-cysteinyl-[cysteine desulfurase] + A + AMP + 2 H(+) [RHEA:43340]
Member: thiazole synthase (EC 2.8.1.10). Genes: thiG (ATY39_11660, A0A143HEV0)
  [ThiS sulfur-carrier protein]-C-terminal-Gly-aminoethanethioate + 2-iminoacetate + 1-deoxy-D-xylulose 5-phosphate = [ThiS sulfur-carrier protein]-C-terminal Gly-Gly + 2-[(2R,5Z)-2-carboxy-4-methylthiazol-5(2H)-ylidene]ethyl phosphate + 2 H2O + H(+) [RHEA:26297]
Member: aminopyrimidine aminohydrolase (EC 3.5.99.2). Genes: ATY39_11675 (A0A143HE73), ATY39_13160 (A0A143HEW9)
  4-amino-5-aminomethyl-2-methylpyrimidine + H2O = 4-amino-5-hydroxymethyl-2-methylpyrimidine + NH4(+) [RHEA:31799]
  thiamine + H2O = 5-(2-hydroxyethyl)-4-methylthiazole + 4-amino-5-hydroxymethyl-2-methylpyrimidine + H(+) [RHEA:17509]

Pathway: thiamine diphosphate biosynthesis (cofactor biosynthesis) in Rummeliibacillus stabekisii.
